Organism: Carpinus fangiana
Source: MapMan bin assignment (PLAZA 5.0)

Genes assigned to this bin (1):
- Cfa020397

MapMan bin: Vesicle trafficking > post-Golgi trafficking > clathrin coated vesicle (CCV) machinery > AP-5 cargo adaptor complex > large subunit zeta (AP5Z)
Identifier: 22.3.1.6.1
Parent bin: Vesicle trafficking > post-Golgi trafficking > clathrin coated vesicle (CCV) machinery > AP-5 cargo adaptor complex
